Organism: Homo sapiens

Components:
1. TRAF3IP2 (E3 ubiquitin ligase TRAF3IP2, UniProt O43734)
2. DNAJB3P (Putative DnaJ homolog subfamily B member 3, UniProt Q8WWF6)

hu.MAP: huMAP3_00971.1
Evidence: machine learning method evidence used in automatic assertion (ECO:0008004)

Complex: Predicted complex DNAJB3P-TRAF3IP2
Complex Portal accession: CPX-23650